A KEGG organism pathway
Organism: Pectobacterium sinaloense (Prokaryotes > Bacteria > Enterobacteria > Pectobacterium)
Derived from the reference map by orthology, which does not show that the pathway is active here.
Only part of this genome's gene assignments is listed here.

Reactions
* dTDP-glucose => dTDP-4-oxo-6-deoxy-D-glucose. dTDP-glucose <=> dTDP-4-oxo-6-deoxy-D-glucose + H2O (R06513, EC 4.2.1.46). Catalysed by dTDP-glucose 4,6-dehydratase: rffG (ACSJGL_19615).
* D-Glucose 1-phosphate <=> D-Glucose 6-phosphate (R08639, EC 5.4.2.2). Catalysed by phosphoglucomutase: pgm (ACSJGL_12290).
* 1D-myo-Inositol 3-phosphate => myo-Inositol. 1D-myo-Inositol 3-phosphate + H2O <=> myo-Inositol + Orthophosphate (R01187, EC 3.1.3.25). Catalysed by myo-inositol-1(or 4)-monophosphatase: suhB (ACSJGL_03455).
* myo-Inositol => 2,4,6/3,5-Pentahydroxycyclohexanone. myo-Inositol + NAD+ <=> 2,4,6/3,5-Pentahydroxycyclohexanone + NADH + H+ (R01183, EC 1.1.1.18). Catalysed by myo-inositol 2-dehydrogenase / D-chiro-inositol 1-dehydrogenase: iolG (ACSJGL_11660).
* D-Glucose => D-Glucose 6-phosphate. ATP + D-Glucose <=> ADP + D-Glucose 6-phosphate (R00299, EC 2.7.1.2). Catalysed by glucokinase: glk (ACSJGL_11945).

The pathway described above: Streptomycin biosynthesis - Pectobacterium sinaloense
KEGG pathway psia00521
Class: Metabolism > Biosynthesis of other secondary metabolites
